Organism: Aliiroseovarius crassostreae. Proteins placed by automatic annotation (unreviewed entries).

Sub-pathway: UDP-alpha-D-glucuronate from UDP-alpha-D-glucose
Step 1 of 1: UDP-glucose 6-dehydrogenase (EC 1.1.1.22). Genes: AKJ29_03040 (A0A0P7IRX5)
  UDP-alpha-D-glucose + 2 NAD(+) + H2O = UDP-alpha-D-glucuronate + 2 NADH + 3 H(+) [RHEA:23596]

Pathway: UDP-alpha-D-glucuronate biosynthesis (nucleotide-sugar biosynthesis) in Aliiroseovarius crassostreae.
